tRNA maturation pathway
Pan paniscus, Rat Genome Database Pathway Ontology annotations

Processing of the initial tRNA transcript, including splicing of intron-containing pre-tRNAs and multiple modifications to produce the mature tRNA molecule that is exported to the cytoplasm.

Identifier: PW:0001573
Parent terms: is a RNA maturation pathway; part of RNA polymerase III transcription pathway
Evidence codes: ISO sequence orthology

Genes annotated directly (19):
- ELAC2 (elaC ribonuclease Z 2): ISO PMID:21572561
- RPP40 (ribonuclease P/MRP subunit p40): ISO PMID:19931535
- POP7 (POP7 ribonuclease P/MRP subunit): ISO PMID:19931535
- TSEN54 (tRNA splicing endonuclease subunit 54): ISO PMID:25071838
- POP5 (POP5 ribonuclease P/MRP subunit): ISO PMID:19931535
- SSB (small RNA binding exonuclease protection factor La): ISO PMID:21572561
- RPP25 (ribonuclease P/MRP subunit p25): ISO PMID:19931535
- ELAC1 (elaC ribonuclease Z 1): ISO PMID:21572561
- TSEN34 (tRNA splicing endonuclease subunit 34): ISO PMID:25071838
- RPP38 (ribonuclease P/MRP subunit p38): ISO PMID:19931535
- RTCB (RNA 2',3'-cyclic phosphate and 5'-OH ligase): ISO PMID:25071838
- TSEN2 (tRNA splicing endonuclease subunit 2): ISO PMID:25071838
- RPP14 (ribonuclease P/MRP subunit p14): ISO PMID:19931535
- CLP1 (cleavage factor polyribonucleotide kinase subunit 1): ISO PMID:25071838
- POP1 (POP1 ribonuclease P/MRP subunit): ISO PMID:19931535
- RPP30 (ribonuclease P/MRP subunit p30): ISO PMID:19931535
- POP4 (POP4 ribonuclease P/MRP subunit): ISO PMID:19931535
- RPP21 (ribonuclease P subunit p21): ISO PMID:19931535
- TSEN15 (tRNA splicing endonuclease subunit 15): ISO PMID:25071838
